Organism: Solanum lycopersicum
Source: MapMan bin assignment (MapMan store resource 539)

Genes assigned to this bin (1):
- LOC101265944 (prefoldin subunit 6)

MapMan bin: Cytoskeleton organisation > actin and tubulin folding > Prefoldin co-chaperone complex > component PFD6
Identifier: 20.3.2.6
Parent bin: Cytoskeleton organisation > actin and tubulin folding > Prefoldin co-chaperone complex
